Organism: Stieleria maiorica. Proteins placed by automatic annotation (unreviewed entries).

Sub-pathway: glutaryl-CoA from L-lysine
Step 6 of 6: dihydrolipoyllysine-residue succinyltransferase (EC 2.3.1.61). Genes: sucB (Mal15_01210, A0A5B9M926)
  N(6)-[(R)-dihydrolipoyl]-L-lysyl-[protein] + succinyl-CoA = N(6)-[(R)-S(8)-succinyldihydrolipoyl]-L-lysyl-[protein] + CoA [RHEA:15213]

Pathway: L-lysine degradation via saccharopine pathway (amino-acid degradation) in Stieleria maiorica.
